Arginine biosynthesis - Thiolapillus brandeum
KEGG pathway tbn00220
Organism: Thiolapillus brandeum (Prokaryotes > Bacteria > other Gammaproteobacteria > Thiolapillus)
Derived from the reference map by orthology, which does not show that the pathway is active here.
Class: Metabolism > Amino acid metabolism

Ornithine biosynthesis, glutamate => ornithine (module M00028, complete in this genome):
(1) L-Glutamate => N-Acetyl-L-glutamate. Acetyl-CoA + L-Glutamate <=> CoA + N-Acetyl-L-glutamate (R00259, EC 2.3.1.1). Catalysed by glutamate N-acetyltransferase / amino-acid N-acetyltransferase: TBH_C0569; amino-acid N-acetyltransferase: TBH_C2193.
(2) N-Acetyl-L-glutamate => N-Acetyl-L-glutamate 5-phosphate. ATP + N-Acetyl-L-glutamate <=> ADP + N-Acetyl-L-glutamate 5-phosphate (R02649, EC 2.7.2.8). Catalysed by acetylglutamate kinase: TBH_C1020.
(3) N-Acetyl-L-glutamate 5-phosphate => N-Acetyl-L-glutamate 5-semialdehyde. N-Acetyl-L-glutamate 5-semialdehyde + Orthophosphate + NADP+ <=> N-Acetyl-L-glutamate 5-phosphate + NADPH + H+ (R03443, EC 1.2.1.38). Catalysed by N-acetyl-gamma-glutamyl-phosphate reductase: TBH_C2668.
(4) N-Acetyl-L-glutamate 5-semialdehyde => N-Acetylornithine. N-Acetylornithine + 2-Oxoglutarate <=> N-Acetyl-L-glutamate 5-semialdehyde + L-Glutamate (R02283, EC 2.6.1.11). Catalysed by acetylornithine/N-succinyldiaminopimelate aminotransferase: argD (TBH_C0674).
(5) N-Acetylornithine => L-Ornithine. N-Acetylornithine + H2O <=> Acetate + L-Ornithine (R00669, EC 3.5.1.16). Catalysed by acetylornithine deacetylase: TBH_C2192. Alternatively: N-Acetylornithine + L-Glutamate <=> L-Ornithine + N-Acetyl-L-glutamate (R02282, EC 2.3.1.35). Catalysed by glutamate N-acetyltransferase / amino-acid N-acetyltransferase: TBH_C0569.

Arginine biosynthesis, ornithine => arginine (module M00844, complete in this genome):
(1) Carbamoyl phosphate + L-Ornithine => L-Citrulline. Carbamoyl phosphate + L-Ornithine <=> Orthophosphate + L-Citrulline (R01398, EC 2.1.3.3). Catalysed by ornithine carbamoyltransferase: TBH_C0673.
(2) L-Citrulline + L-Aspartate => N-(L-Arginino)succinate. ATP + L-Citrulline + L-Aspartate <=> AMP + Diphosphate + N-(L-Arginino)succinate (R01954, EC 6.3.4.5). Catalysed by argininosuccinate synthase: TBH_C2375.
(3) N-(L-Arginino)succinate => L-Arginine + Fumarate. N-(L-Arginino)succinate <=> Fumarate + L-Arginine (R01086, EC 4.3.2.1). Catalysed by argininosuccinate lyase: TBH_C2551.

Ornithine-ammonia cycle (module M00978, partly present):
(1) Ammonia => L-Glutamine. ATP + L-Glutamate + Ammonia <=> ADP + Orthophosphate + L-Glutamine (R00253, EC 6.3.1.2). Catalysed by glutamine synthetase: glnA (TBH_C2765).
(2) L-Glutamine => Carbamoyl phosphate. 2 ATP + L-Glutamine + HCO3- + H2O <=> 2 ADP + Orthophosphate + L-Glutamate + Carbamoyl phosphate (R00575, EC 6.3.5.5). Catalysed by carbamoyl-phosphate synthase large subunit: TBH_C1718; carbamoyl-phosphate synthase small subunit: TBH_C1719.
(3) Carbamoyl phosphate => L-Citrulline. Reaction R01398 (TBH_C0673), as in step 1 of module M00844.
(4) L-Citrulline => N-(L-Arginino)succinate. Reaction R01954 (TBH_C2375), as in step 2 of module M00844.
(5) N-(L-Arginino)succinate => L-Arginine. Reaction R01086 (TBH_C2551), as in step 3 of module M00844.
(6) L-Arginine => CO2 + Ammonia. Reaction R13308. No gene is listed for this step.

Further reactions:
  N-Acetyl-L-citrulline => L-Citrulline. N-Acetyl-L-citrulline + H2O <=> Acetate + L-Citrulline (R09107, EC 3.5.1.16). Catalysed by acetylornithine deacetylase: TBH_C2192.
  L-Glutamine => Ammonia. L-Glutamine + H2O <=> L-Glutamate + Ammonia (R00256, EC 6.3.5.5). Catalysed by carbamoyl-phosphate synthase large subunit: TBH_C1718; carbamoyl-phosphate synthase small subunit: TBH_C1719.
  2-Oxoglutarate => L-Glutamate. L-Aspartate + 2-Oxoglutarate <=> Oxaloacetate + L-Glutamate (R00355, EC 2.6.1.1). Catalysed by aspartate aminotransferase: TBH_C1486.

Modules complete in this genome:
  Ornithine biosynthesis, glutamate => ornithine (M00028)
  Arginine biosynthesis, ornithine => arginine (M00844)
